Pathway: Phenazine biosynthesis - Paenibacillus chitinolyticus
KEGG pathway pchi00405
Organism: Paenibacillus chitinolyticus (Prokaryotes > Bacteria > Bacilli > Paenibacillus)
Projected from a reference pathway through KEGG orthologs, so not all of it need apply to this organism.
Class: Metabolism > Biosynthesis of other secondary metabolites

[Reactions]
- (5S,6S)-6-Amino-5-hydroxycyclohexa-1,3-diene-1-carboxylate <=> (1R,6S)-6-Amino-5-oxocyclohex-2-ene-1-carboxylate (R09707, EC 5.3.3.17). Catalysed by trans-2,3-dihydro-3-hydroxyanthranilate isomerase: PC41400_06825.
- Chorismate => Anthranilate. Chorismate + L-Glutamine <=> Anthranilate + Pyruvate + L-Glutamate (R00986, EC 4.1.3.27). Catalysed by anthranilate synthase component I: trpE (PC41400_11815).
